PlantCoreMetabolism v2.0.0 (sshameer/Vallarino_et_al_2021): glutaminebiosynthesis
Organism: Solanum lycopersicum
3 reactions and 12 genes.

1. GLUTAMINESYN-RXN:Glutamate--ammonia ligase, EC 6.3.1.2
   0.35 aATP + L-Glutamate + NH3 + 0.65 ATP -> 0.55 H+ + 0.5 aADP + L-Glutamine + 0.5 ADP + 0.3 aPi + 0.7 Pi  (cytoplasm)
   Genes: Solyc06g011330_._2 or LOC101261087 or Solyc01g056450_._2 or GS2 or gts1 or Solyc10g083830_._2 or Solyc12g041870_._2 or LOC101261030 or Solyc10g083850_._2 or Solyc10g083550_._1 or GS1 or Solyc12g041875_._1

2. GLUTAMINESYN-RXN:Glutamate--ammonia ligase, EC 6.3.1.2
   L-Glutamate + NH3 + 0.9 ATP + 0.1 aATP -> Pi + 0.2 aADP + 0.9 H+ + L-Glutamine + 0.8 ADP  (mitochondrion)
   Genes: Solyc06g011330_._2 or LOC101261087 or Solyc01g056450_._2 or GS2 or gts1 or Solyc10g083830_._2 or Solyc12g041870_._2 or LOC101261030 or Solyc10g083850_._2 or GS1 or Solyc12g041875_._1

3. GLUTAMINESYN-RXN:Glutamate--ammonia ligase, EC 6.3.1.2
   L-Glutamate + 0.9 ATP + NH3 + 0.1 aATP -> 0.2 aADP + L-Glutamine + 0.8 ADP + 0.9 H+ + Pi  (plastid)
   Genes: Solyc06g011330_._2 or LOC101261087 or Solyc01g056450_._2 or GS2 or gts1 or Solyc10g083830_._2 or Solyc12g041870_._2 or LOC101261030 or Solyc10g083850_._2 or GS1 or Solyc12g041875_._1

Genes: Solyc06g011330_._2, LOC101261087, Solyc01g056450_._2, GS2, gts1, Solyc10g083830_._2, Solyc12g041870_._2, LOC101261030, Solyc10g083850_._2, Solyc10g083550_._1, GS1, Solyc12g041875_._1